Protein lipoylation via exogenous pathway in Psychrobacillus psychrotolerans

Class: Protein modification. Proteins placed by automatic annotation (unreviewed entries).

Sub-pathway: protein N(6)-(lipoyl)lysine from lipoate
Step 1 of 2: lipoate--protein ligase (EC 6.3.1.20). Genes: SAMN05421670_0286 (A0A1I6B9M4)
  L-lysyl-[lipoyl-carrier protein] + (R)-lipoate + ATP = N(6)-[(R)-lipoyl]-L-lysyl-[lipoyl-carrier protein] + AMP + diphosphate + H(+) [RHEA:49288]
